L-arginine biosynthesis in Limnohabitans planktonicus II-D5

Class: Amino-acid biosynthesis. Proteins placed by automatic annotation (unreviewed entries).

Sub-pathway: N(2)-acetyl-L-ornithine from L-glutamate
Step 1 of 4: amino-acid N-acetyltransferase (EC 2.3.1.1). Genes: argA (H663_011410, A0A2T7UCV2)
  L-glutamate + acetyl-CoA = N-acetyl-L-glutamate + CoA + H(+) [RHEA:24292]
Step 1 of 4: amino-acid N-acetyltransferase (EC 2.3.1.1); glutamate N-acetyltransferase (EC 2.3.1.35). Genes: argJ (H663_008445, A0A2T7UEC3)
  L-glutamate + acetyl-CoA = N-acetyl-L-glutamate + CoA + H(+) [RHEA:24292]
  N(2)-acetyl-L-ornithine + L-glutamate = N-acetyl-L-glutamate + L-ornithine [RHEA:15349]
Step 2 of 4: acetylglutamate kinase (EC 2.7.2.8). Genes: argB (H663_006415, A0A2T7UG36)
  N-acetyl-L-glutamate + ATP = N-acetyl-L-glutamyl 5-phosphate + ADP [RHEA:14629]
Step 3 of 4: N-acetyl-gamma-glutamyl-phosphate reductase (EC 1.2.1.38). Genes: argC (H663_000535, A0A2T7UIP7)
  N-acetyl-L-glutamate 5-semialdehyde + phosphate + NADP(+) = N-acetyl-L-glutamyl 5-phosphate + NADPH + H(+) [RHEA:21588]
Step 4 of 4: acetylornithine transaminase (EC 2.6.1.11). Genes: argD (H663_009815, A0A2T7UDL7)
  N(2)-acetyl-L-ornithine + 2-oxoglutarate = N-acetyl-L-glutamate 5-semialdehyde + L-glutamate [RHEA:18049]

Sub-pathway: carbamoyl phosphate from bicarbonate
Step 1 of 1: carbamoyl-phosphate synthase (glutamine-hydrolyzing) (EC 6.3.5.5). Genes: carA (H663_003245, A0A2T7UHT2)
  hydrogencarbonate + L-glutamine + 2 ATP + H2O = carbamoyl phosphate + L-glutamate + 2 ADP + phosphate + 2 H(+) [RHEA:18633]
  L-glutamine + H2O = L-glutamate + NH4(+) [RHEA:15889]
Step 1 of 1: carbamoyl-phosphate synthase (glutamine-hydrolyzing) (EC 6.3.5.5); carbamoyl-phosphate synthase (ammonia) (EC 6.3.4.16). Genes: carB (H663_003250, A0A2T7UH20)
  hydrogencarbonate + L-glutamine + 2 ATP + H2O = carbamoyl phosphate + L-glutamate + 2 ADP + phosphate + 2 H(+) [RHEA:18633]
  hydrogencarbonate + NH4(+) + 2 ATP = carbamoyl phosphate + 2 ADP + phosphate + 2 H(+) [RHEA:18029]

Sub-pathway: L-arginine from L-ornithine and carbamoyl phosphate
Step 1 of 3: ornithine carbamoyltransferase (EC 2.1.3.3). Genes: H663_011715 (A0A2T7UD82), H663_009810 (A0A2T7UDN0)
  carbamoyl phosphate + L-ornithine = L-citrulline + phosphate + H(+) [RHEA:19513]
Step 2 of 3: argininosuccinate synthase (EC 6.3.4.5). Genes: argG (H663_001265, A0A2T7UJ24)
  L-citrulline + L-aspartate + ATP = 2-(N(omega)-L-arginino)succinate + AMP + diphosphate + H(+) [RHEA:10932]
Step 3 of 3: argininosuccinate lyase (EC 4.3.2.1). Genes: argH (H663_010220, A0A2T7UDU9)
  2-(N(omega)-L-arginino)succinate = fumarate + L-arginine [RHEA:24020]
